Organism: Chenopodium quinoa
Source: MapMan bin assignment (MapMan store resource 546)

Genes assigned to this bin (3):
- aur62011976-ra
- aur62032285-ra
- aur62032286-ra

MapMan bin: Protein modification > phosphorylation > protein serine/threonine phosphatase superfamily > PPM/PP2C Mn/Mg-dependent phosphatase families > clade J phosphatase
Identifier: 18.4.25.2.10
Parent bin: Protein modification > phosphorylation > protein serine/threonine phosphatase superfamily > PPM/PP2C Mn/Mg-dependent phosphatase families
